(S)-3-hydroxy-3-methylglutaryl-CoA degradation in Podarcis muralis

Class: Metabolic intermediate metabolism. Proteins placed by automatic annotation (unreviewed entries).

Sub-pathway: acetoacetate from (S)-3-hydroxy-3-methylglutaryl-CoA
Step 1 of 1: hydroxymethylglutaryl-CoA lyase (EC 4.1.3.4). Genes: HMGCLL1 (A0A670I3V2), HMGCL (A0A670IP80)
  (3S)-3-hydroxy-3-methylglutaryl-CoA = acetoacetate + acetyl-CoA [RHEA:24404]
